Organism: Manihot esculenta
Source: MapMan bin assignment (MapMan store resource 540)

Genes assigned to this bin (1):
- LOC110630821 (DNA-directed RNA polymerase III subunit rpc-3)

MapMan bin: RNA biosynthesis > RNA polymerase III-dependent transcription > TFIIIe transcription factor complex > component NRPC13/RPC82
Identifier: 15.4.5.1
Parent bin: RNA biosynthesis > RNA polymerase III-dependent transcription > TFIIIe transcription factor complex
